DNA replication in Halomonas urmiana

Class: Genetic information processing. Proteins placed by automatic annotation (unreviewed entries).

Member: ribonucleoside-diphosphate reductase (EC 1.17.4.1). Genes: FEI13_11755 (A0A5R8MFA0), FEI13_11750 (A0A5R8MFF0)
  a 2'-deoxyribonucleoside 5'-diphosphate + [thioredoxin]-disulfide + H2O = a ribonucleoside 5'-diphosphate + [thioredoxin]-dithiol [RHEA:23252]
